Pathway: Sulfur relay system - Arenibacter algicola
KEGG pathway aalg04122
Organism: Arenibacter algicola (Prokaryotes > Bacteria > Bacteroidota > Arenibacter)
Genes are placed on KEGG's reference pathway by orthology. The organism may not use every step.
Class: Genetic Information Processing > Folding, sorting and degradation

## Interactions and regulation (reference wiring, genes placed by orthology)
  iscS activates sseA.
  moaD binds moeZ.
  moaD activates moaE.
  iscS activates moeZ.

## Genes
  iscS (AREALGSMS7_04874): cysteine desulfurase IscS [K04487; EC 2.8.1.7]
  sseA (AREALGSMS7_02465): 3-mercaptopyruvate sulfurtransferase [K01011; EC 2.8.1.1, 2.8.1.2]
  mnmA (AREALGSMS7_02794): tRNA-specific 2-thiouridylase MnmA [K00566; EC 2.8.1.13]
  moaE (AREALGSMS7_01790): molybdopterin synthase catalytic subunit [K03635; EC 2.8.1.12]
  moaA1 (AREALGSMS7_04324): cyclic pyranopterin monophosphate synthase 1 [K03639; EC 4.1.99.22]
  moaD (AREALGSMS7_04323): molybdopterin synthase sulfur carrier subunit [K03636]
  moeZ (AREALGSMS7_04326): putative adenylyltransferase/sulfurtransferase MoeZ [K21147; EC 2.7.7.80, 2.7.7.-, 2.8.1.11, 2.8.1.-]
  moaC (AREALGSMS7_01791): cyclic pyranopterin monophosphate synthase accessory protein [K03637; EC 4.6.1.17]
